Pyruvate metabolism in Aliivibrio sp.
Subsystem of Aliivibrio_sp__A26_bc70__testmultiplegenomes_RAST_fbamodel_SEED_model (TheMEMOLab/SalmonMicrobialGenomeAtlas_SMGA), a genome-scale metabolic model of Aliivibrio sp.. It holds 11 reactions and 11 genes.
The model file names no subsystems; reactions are grouped by the subsystem or pathway that their identifiers have in BiGG, VMH, KEGG or MetaCyc, so a group may be only a fragment of its pathway.

1. phosphate oxaloacetate carboxy lyase adding phosphatephosphoenolpyruvate forming (rxn00251_c0), EC 4.1.1.31
   Phosphate + Oxaloacetate + H+ ⇌ H2O + CO2 + Phosphoenolpyruvate  (cytosol_0)
   Genes: Aliivibrio_sp._A26_bc70__testmultiplegenomes.RAST.CDS.380

2. S Lactoylglutathione hydrolase (rxn01274_c0), EC 3.1.2.6
   H2O + (R)-S-Lactoylglutathione → GSH + H+ + D-Lactate  (cytosol_0)
   Genes: Aliivibrio_sp._A26_bc70__testmultiplegenomes.RAST.CDS.740

3. S Lactoylglutathione methylglyoxal lyase isomerizing (rxn01834_c0), EC 4.4.1.5
   (R)-S-Lactoylglutathione ⇌ GSH + 2-Oxopropanal  (cytosol_0)
   Genes: Aliivibrio_sp._A26_bc70__testmultiplegenomes.RAST.CDS.1926

4. Lactate NAD plus oxidoreductase (rxn00500_c0), EC 1.1.1.28
   NAD + D-Lactate ⇌ NADH + Pyruvate + H+  (cytosol_0)
   Genes: Aliivibrio_sp._A26_bc70__testmultiplegenomes.RAST.CDS.1800

5. ATP:pyruvate,water phosphotransferase (rxn00147_c0), EC 2.7.9.2
   H2O + ATP + Pyruvate → Phosphate + AMP + Phosphoenolpyruvate + 3 H+  (cytosol_0)
   Genes: Aliivibrio_sp._A26_bc70__testmultiplegenomes.RAST.CDS.1609

6. Acetyl-CoA:formate C-acetyltransferase (rxn00157_c0), EC 2.3.1.54
   CoA + Pyruvate → Acetyl-CoA + Formate  (cytosol_0)
   Genes: Aliivibrio_sp._A26_bc70__testmultiplegenomes.RAST.CDS.1114

7. acetyl CoA glyoxylate C acetyltransferase thioester hydrolysing carboxymethyl forming (rxn00330_c0), EC 2.3.3.9, 4.1.3.2
   H2O + Acetyl-CoA + Glyoxalate → CoA + H+ + L-Malate  (cytosol_0)
   Genes: Aliivibrio_sp._A26_bc70__testmultiplegenomes.RAST.CDS.705

8. S malate NAD plus oxidoreductase decarboxylating (rxn00159_c0), EC 1.1.1.38, 1.1.1.39
   NAD + L-Malate → NADH + CO2 + Pyruvate  (cytosol_0)
   Genes: Aliivibrio_sp._A26_bc70__testmultiplegenomes.RAST.CDS.1196

9. (S)-Malate:NADP+ oxidoreductase(oxaloacetate-decarboxylating) (rxn00161_c0), EC 1.1.1.40
   NADP + L-Malate → NADPH + CO2 + Pyruvate  (cytosol_0)
   Genes: Aliivibrio_sp._A26_bc70__testmultiplegenomes.RAST.CDS.419

10. (S)-lactaldehyde:NAD+ oxidoreductase (rxn01053_c0), EC 1.2.1.-, 1.2.1.21, 1.2.1.22
   H2O + NAD + L-Lactaldehyde ⇌ NADH + 2 H+ + L-Lactate  (cytosol_0)
   Genes: Aliivibrio_sp._A26_bc70__testmultiplegenomes.RAST.CDS.2188

11. Acetyl phosphate phosphohydrolase (rxn00227_c0), EC 3.6.1.7
   H2O + Acetylphosphate → Phosphate + Acetate + H+  (cytosol_0)
   Genes: Aliivibrio_sp._A26_bc70__testmultiplegenomes.RAST.CDS.1275

Genes: Aliivibrio_sp._A26_bc70__testmultiplegenomes.RAST.CDS.1609, Aliivibrio_sp._A26_bc70__testmultiplegenomes.RAST.CDS.380, Aliivibrio_sp._A26_bc70__testmultiplegenomes.RAST.CDS.1800, Aliivibrio_sp._A26_bc70__testmultiplegenomes.RAST.CDS.1196, Aliivibrio_sp._A26_bc70__testmultiplegenomes.RAST.CDS.419, Aliivibrio_sp._A26_bc70__testmultiplegenomes.RAST.CDS.740, Aliivibrio_sp._A26_bc70__testmultiplegenomes.RAST.CDS.1114, Aliivibrio_sp._A26_bc70__testmultiplegenomes.RAST.CDS.705, Aliivibrio_sp._A26_bc70__testmultiplegenomes.RAST.CDS.1926, Aliivibrio_sp._A26_bc70__testmultiplegenomes.RAST.CDS.2188, Aliivibrio_sp._A26_bc70__testmultiplegenomes.RAST.CDS.1275